Pathway: Propanoate metabolism - Sphingomonas koreensis
KEGG pathway skr00640
Organism: Sphingomonas koreensis (Prokaryotes > Bacteria > Alphaproteobacteria > Sphingomonas)
Derived from the reference map by orthology, which does not show that the pathway is active here.
Class: Metabolism > Carbohydrate metabolism

Propanoyl-CoA metabolism, propanoyl-CoA => succinyl-CoA (module M00741, complete in this genome):
Step 1: Propanoyl-CoA => (S)-Methylmalonyl-CoA. ATP + Propanoyl-CoA + HCO3- <=> ADP + Orthophosphate + (S)-Methylmalonyl-CoA (R01859, EC 6.4.1.3). Catalysed by propionyl-CoA carboxylase alpha subunit: BRX40_16450; propionyl-CoA carboxylase beta subunit: BRX40_16500.
Step 2: (S)-Methylmalonyl-CoA <=> (R)-Methylmalonyl-CoA. (R)-Methylmalonyl-CoA <=> (S)-Methylmalonyl-CoA (R02765, EC 5.1.99.1). Catalysed by methylmalonyl-CoA/ethylmalonyl-CoA epimerase: BRX40_16485.
Step 3: (R)-Methylmalonyl-CoA <=> Succinyl-CoA (R00833, EC 5.4.99.2). Catalysed by methylmalonyl-CoA mutase: BRX40_16470.

Further reactions:
Propenoyl-CoA <=> 3-Hydroxypropionyl-CoA. 3-Hydroxypropionyl-CoA <=> Propenoyl-CoA + H2O (R03045, EC 4.2.1.17). Catalysed by enoyl-CoA hydratase: BRX40_18210.
3-Oxopropanoate => Acetyl-CoA. 3-Oxopropanoate + CoA + NAD+ <=> Acetyl-CoA + CO2 + NADH + H+ (R00705, EC 1.2.1.18, 1.2.1.27). Catalysed by malonate-semialdehyde dehydrogenase (acetylating) / methylmalonate-semialdehyde dehydrogenase: BRX40_18250.
3-Oxopropanoate => Acetyl-CoA. 3-Oxopropanoate + CoA + NADP+ <=> Acetyl-CoA + CO2 + NADPH + H+ (R00706, EC 1.2.1.18). Catalysed by malonate-semialdehyde dehydrogenase (acetylating) / methylmalonate-semialdehyde dehydrogenase: BRX40_18250.
(Z)-But-2-ene-1,2,3-tricarboxylate <=> (2S,3R)-3-Hydroxybutane-1,2,3-tricarboxylate. (2S,3R)-3-Hydroxybutane-1,2,3-tricarboxylate <=> (Z)-But-2-ene-1,2,3-tricarboxylate + H2O (R04425, EC 4.2.1.99). Catalysed by aconitate hydratase A / 2-methylisocitrate dehydratase: BRX40_20005.
(2S,3R)-3-Hydroxybutane-1,2,3-tricarboxylate <=> Succinate. (2S,3R)-3-Hydroxybutane-1,2,3-tricarboxylate <=> Pyruvate + Succinate (R00409, EC 4.1.3.30). Catalysed by isocitrate/methylisocitrate lyase: BRX40_02605.
Propanoyl-CoA <=> Propionyladenylate. Propionyladenylate + CoA <=> AMP + Propanoyl-CoA (R00926, EC 6.2.1.1). Catalysed by acetyl-CoA synthetase: BRX40_08600.
Propionyladenylate <=> Propanoate. ATP + Propanoate <=> Diphosphate + Propionyladenylate (R01354, EC 6.2.1.1). Catalysed by acetyl-CoA synthetase: BRX40_08600.
Propanoate <=> Propanoyl-CoA. ATP + Propanoate + CoA <=> ADP + Orthophosphate + Propanoyl-CoA (R00920, EC 6.2.1.13). Catalysed by acetate---CoA ligase (ADP-forming): BRX40_00310, BRX40_12260.
Propanoyl phosphate <=> Propanoyl-CoA. Propanoyl-CoA + Orthophosphate <=> Propanoyl phosphate + CoA (R00921, EC 2.3.1.8). Catalysed by phosphate acetyltransferase: BRX40_01930.
Thiamin diphosphate + 2-Oxobutanoate => 2-(alpha-Hydroxypropyl)thiamine diphosphate. 2-Oxobutanoate + Thiamin diphosphate <=> 2-(alpha-Hydroxypropyl)thiamine diphosphate + CO2 (R10996, EC 1.2.4.4). Catalysed by 2-oxoisovalerate dehydrogenase E1 component subunit alpha: BRX40_04040; 2-oxoisovalerate dehydrogenase E1 component subunit beta: BRX40_04035.
2-(alpha-Hydroxypropyl)thiamine diphosphate + Enzyme N6-(lipoyl)lysine <=> Enzyme N6-(S-propyldihydrolipoyl)lysine + Thiamin diphosphate (R10997, EC 1.2.4.4). Catalysed by 2-oxoisovalerate dehydrogenase E1 component subunit alpha: BRX40_04040; 2-oxoisovalerate dehydrogenase E1 component subunit beta: BRX40_04035.
Enzyme N6-(S-propyldihydrolipoyl)lysine => Enzyme N6-(dihydrolipoyl)lysine + Propanoyl-CoA. Propanoyl-CoA + Enzyme N6-(dihydrolipoyl)lysine <=> CoA + Enzyme N6-(S-propyldihydrolipoyl)lysine (R10998, EC 2.3.1.168). Catalysed by 2-oxoisovalerate dehydrogenase E2 component (dihydrolipoyl transacylase): BRX40_04030.
Enzyme N6-(dihydrolipoyl)lysine => Enzyme N6-(lipoyl)lysine. Enzyme N6-(dihydrolipoyl)lysine + NAD+ <=> Enzyme N6-(lipoyl)lysine + NADH + H+ (R07618, EC 1.8.1.4). Catalysed by dihydrolipoyl dehydrogenase: BRX40_08450, BRX40_18060.
Propanoate <=> Propanoyl phosphate. ATP + Propanoate <=> ADP + Propanoyl phosphate (R01353, EC 2.7.2.1). Catalysed by acetate kinase: BRX40_01935.
Acetyl-CoA => Malonyl-CoA. ATP + Acetyl-CoA + HCO3- <=> ADP + Orthophosphate + Malonyl-CoA (R00742, EC 6.4.1.2). Catalysed by acetyl-CoA carboxylase, biotin carboxylase subunit: BRX40_14860; acetyl-CoA carboxylase carboxyl transferase subunit alpha: BRX40_18650; acetyl-CoA carboxylase carboxyl transferase subunit beta: BRX40_14595; acetyl-CoA carboxylase biotin carboxyl carrier protein: BRX40_14855.
(S)-Methylmalonate semialdehyde => Propanoyl-CoA. (S)-Methylmalonate semialdehyde + CoA + NAD+ <=> Propanoyl-CoA + CO2 + NADH + H+ (R00935, EC 1.2.1.27). Catalysed by malonate-semialdehyde dehydrogenase (acetylating) / methylmalonate-semialdehyde dehydrogenase: BRX40_18250.
Succinate <=> Succinyl-CoA. ATP + Succinate + CoA <=> ADP + Orthophosphate + Succinyl-CoA (R00405, EC 6.2.1.5). Catalysed by succinyl-CoA synthetase alpha subunit: BRX40_08465; succinyl-CoA synthetase beta subunit: BRX40_04065.
Hydroxyacetone => Propane-1,2-diol. Propane-1,2-diol + NAD+ <=> Hydroxyacetone + NADH + H+ (R10717, EC 1.1.1.6). Catalysed by glycerol dehydrogenase: BRX40_00200.
(S)-Lactaldehyde <=> Methylglyoxal. (S)-Lactaldehyde + NAD+ <=> Methylglyoxal + NADH + H+ (R10715, EC 1.1.1.6). Catalysed by glycerol dehydrogenase: BRX40_00200.

Compounds on the reference map, across all species:
Acetyl-CoA; Oxaloacetate; Succinate; Thiamin diphosphate; Malonyl-CoA; Succinyl-CoA; beta-Alanine; Propanoyl-CoA; 2-Oxobutanoate; Glycerone phosphate; Propanoate; (S)-Lactate; 3-Oxopropanoate; (S)-Lactaldehyde; Propanal; Acrylic acid; Methylglyoxal; Propane-1,2-diol; (S)-Methylmalonyl-CoA; Propynoate; Lactoyl-CoA; Propenoyl-CoA; 3-Hydroxypropanoate; (R)-Methylmalonyl-CoA; Methylmalonate; 2-Methylcitrate; beta-Alanyl-CoA; Propanoyl phosphate; (Z)-But-2-ene-1,2,3-tricarboxylate; (2S,3R)-3-Hydroxybutane-1,2,3-tricarboxylate; Hydroxyacetone; 3-Hydroxypropionyl-CoA; Propane-1-ol; Propionyladenylate; 2-Hydroxybutanoic acid; 3-Oxopropionyl-CoA; (S)-Methylmalonate semialdehyde; Enzyme N6-(lipoyl)lysine; Enzyme N6-(dihydrolipoyl)lysine; 2-(alpha-Hydroxypropyl)thiamine diphosphate; Enzyme N6-(S-propyldihydrolipoyl)lysine; 2-Methyl-trans-aconitate

Modules complete in this genome:
Propanoyl-CoA metabolism, propanoyl-CoA => succinyl-CoA (M00741)

Related pathways:
Glycolysis / Gluconeogenesis; Citrate cycle (TCA cycle); Glycine, serine and threonine metabolism; Cysteine and methionine metabolism; Valine, leucine and isoleucine degradation; beta-Alanine metabolism; Pyruvate metabolism; C5-Branched dibasic acid metabolism; Pantothenate and CoA biosynthesis
